DACH1
Organism: Homo sapiens
Evidence: text mining, prediction, high-throughput screens or automatic expansion of pathway diagrams; not curated as such by hand
Identifier: Q9UI36
Protein name: Dachshund homolog 1

Text-mined or predicted regulation:
1. FOSB+JUN complex induces transcription of DACH1 [ExTRI; PMID 17182846, 18467491]
2. FOSB+JUNB complex induces transcription of DACH1 [ExTRI; PMID 17182846, 18467491]
3. FOSB+JUND complex induces transcription of DACH1 [ExTRI; PMID 17182846, 18467491]
4. FOSL1+JUN complex induces transcription of DACH1 [ExTRI; PMID 17182846, 18467491]
5. FOSL1+JUNB complex induces transcription of DACH1 [ExTRI; PMID 17182846, 18467491]
6. FOSL1+JUND complex induces transcription of DACH1 [ExTRI; PMID 17182846, 18467491]
7. FOSL2+JUN complex induces transcription of DACH1 [ExTRI; PMID 17182846, 18467491]
8. FOSL2+JUNB complex induces transcription of DACH1 [ExTRI; PMID 17182846, 18467491]
9. FOSL2+JUND complex induces transcription of DACH1 [ExTRI; PMID 17182846, 18467491]
10. FOS+JUN complex induces transcription of DACH1 [ExTRI; PMID 17182846, 18467491]
11. FOS+JUNB complex induces transcription of DACH1 [ExTRI; PMID 17182846, 18467491]
12. FOS+JUND complex induces transcription of DACH1 [ExTRI; PMID 17182846, 18467491]
13. JUN complex induces transcription of DACH1 [ExTRI; PMID 17182846, 18467491]
14. JUNB complex induces transcription of DACH1 [ExTRI; PMID 17182846, 18467491]
15. JUNB+JUND complex induces transcription of DACH1 [ExTRI; PMID 17182846, 18467491]
16. JUND complex induces transcription of DACH1 [ExTRI; PMID 17182846, 18467491]
17. JUN+JUNB complex induces transcription of DACH1 [ExTRI; PMID 17182846, 18467491]
18. JUN+JUND complex induces transcription of DACH1 [ExTRI; PMID 17182846, 18467491]
19. NCOR1 (Nuclear receptor corepressor 1) induces transcription of DACH1 [ExTRI; PMID 17182846, 19351840]
20. AR (Androgen receptor) induces transcription of DACH1 [ExTRI; PMID 19351840]
21. HOXA9 (Homeobox protein Hox-A9) induces transcription of DACH1 [ExTRI; PMID 22902925]
22. HSF2 (Heat shock factor protein 2) induces transcription of DACH1 [ExTRI; PMID 17891780]
23. KMT2A (Histone-lysine N-methyltransferase 2A) induces transcription of DACH1 [ExTRI; PMID 22902925]
24. NFKB1 complex induces transcription of DACH1 [ExTRI; PMID 18467491]
25. NFKB1+NFKB2 complex induces transcription of DACH1 [ExTRI; PMID 18467491]
26. NFKB1+REL complex induces transcription of DACH1 [ExTRI; PMID 18467491]
27. NFKB1+RELA complex induces transcription of DACH1 [ExTRI; PMID 18467491]
28. NFKB1+RELB complex induces transcription of DACH1 [ExTRI; PMID 18467491]
29. NFKB2 complex induces transcription of DACH1 [ExTRI; PMID 18467491]
30. NFKB2+REL complex induces transcription of DACH1 [ExTRI; PMID 18467491]
31. NFKB2+RELA complex induces transcription of DACH1 [ExTRI; PMID 18467491]
32. NFKB2+RELB complex induces transcription of DACH1 [ExTRI; PMID 18467491]
33. REL complex induces transcription of DACH1 [ExTRI; PMID 18467491]
34. RELA complex induces transcription of DACH1 [ExTRI; PMID 18467491]
35. RELA+RELB complex induces transcription of DACH1 [ExTRI; PMID 18467491]
36. RELB complex induces transcription of DACH1 [ExTRI; PMID 18467491]
37. REL+RELA complex induces transcription of DACH1 [ExTRI; PMID 18467491]
38. REL+RELB complex induces transcription of DACH1 [ExTRI; PMID 18467491]
39. SKIL (Ski-like protein) induces transcription of DACH1 [ExTRI; PMID 19351840]
40. Transcription factors without a cited paper, each regulates transcription of DACH1: CTCF, E2F1, EGR1, FOXA1, GATA2, MITF, PRDM14, SPI1, TAL1, TFAP2C [PAZAR, DoRothEA confidence D]; GATA3 [ARACNe-GTEx, PAZAR, DoRothEA confidence D]; PCGF2 [ReMap, DoRothEA confidence D]